One subsystem of AGORA2 Escherichia fergusonii ATCC 35469, a genome-scale metabolic model of Escherichia fergusonii ATCC 35469, version 2.01: 3 reactions and 2 genes.

reaction | equation | compartment | EC | gene rule | PMID
6-phospho-3-hexuloisomerase | D-arabino-6-Phospho-hex-3-ulose <-> D-Fructose 6-phosphate | cytosol | 5.3.1.27 | g.2499.peg.2464 | -
formaldehyde dehydrogenase | hydroxymethylglutathione + NAD+ <-> S-formylglutathionate(1-) + H+ + NADH | cytosol | 1.1.1, 1.1.1.284 | g.2499.peg.385 | -
S-(hydroxymethyl)glutathione:NADP+ oxidoreductase | S-(hydroxymethyl)glutathione(1-) + NADP+ <-> S-formylglutathionate(1-) + H+ + NADPH | cytosol | 1.1.1.284 | g.2499.peg.385 | -

Genes: g.2499.peg.2464, g.2499.peg.385

Subsystem: Methane metabolism